Cellular respiration > tricarboxylic acid cycle > 2-oxoglutarate dehydrogenase complex > dihydrolipoamide dehydrogenase component E3
Chenopodium quinoa, MapMan bin assignment (PLAZA 5.0)

Identifier: 2.3.4.3
Parent bin: Cellular respiration > tricarboxylic acid cycle > 2-oxoglutarate dehydrogenase complex

Genes assigned to this bin (2):
- LOC110718206 (dihydrolipoyl dehydrogenase, mitochondrial)
- AUR62030011
